Organism: Rattus norvegicus (translated from human by orthology)
Evidence: text mining, prediction, high-throughput screens or automatic expansion of pathway diagrams; not curated as such by hand

Text-mined or predicted regulation:
Transcription factors without a cited paper, each regulates transcription of [this gene product]: Mitf [PAZAR, DoRothEA confidence D]

Target: A0A8I6A8A3
Identifier: A0A8I6A8A3